MapMan bin: Solute transport
Species: Physcomitrium patens
Database: MapMan bin assignment (MapMan store resource 542)
Identifier: 24
Child terms with annotated genes: Solute transport > primary active transport (206); Solute transport > carrier-mediated transport (594); Solute transport > channels (165); Solute transport > porins (12)

Solute transport > primary active transport (206):
pp3c10_25760v3.1, pp3c10_2890v3.1, pp3c10_6490v3.1, pp3c11_18120v3.1, pp3c11_23720v3.1, pp3c11_25800v3.1, pp3c11_26620v3.1, pp3c11_2840v3.1, pp3c11_520v3.1, pp3c11_7920v3.1, pp3c12_11190v3.1, pp3c12_11230v3.1, pp3c12_11530v3.1, pp3c12_12140v3.1, pp3c12_17520v3.1, pp3c12_20160v3.1, pp3c12_23580v3.1, pp3c12_3320v3.1, pp3c13_14220v3.1, pp3c13_18050v3.1, pp3c13_19960v3.1, pp3c13_24540v3.1, pp3c13_3420v3.1, pp3c13_4380v3.1, pp3c14_11150v3.1,
pp3c14_11830v3.1, pp3c14_15010v3.1, pp3c14_15017v3.1, pp3c14_19110v3.1, pp3c14_1930v3.1, pp3c14_2470v3.1, pp3c14_26090v3.1, pp3c14_26380v3.1, pp3c14_26389v3.1, pp3c14_6070v3.1, pp3c14_6330v3.1, pp3c15_15520v3.1, pp3c15_16420v3.1, pp3c15_17010v3.1, pp3c15_18239v3.1, pp3c15_19920v3.1, pp3c15_22860v3.1, pp3c15_4170v3.1, pp3c15_4630v3.1, pp3c16_13830v3.1, pp3c16_13851v3.1, pp3c16_16360v3.1, pp3c16_25830v3.1, pp3c16_7170v3.1, pp3c16_8800v3.1,
pp3c16_9600v3.1, pp3c17_10760v3.1, pp3c17_11450v3.1, pp3c17_11810v3.1, pp3c17_16450v3.1, pp3c17_18730v3.1, pp3c17_22340v3.1, pp3c17_22370v3.1, pp3c18_10710v3.1, pp3c18_12400v3.1, pp3c18_21520v3.1, pp3c18_5450v3.1, pp3c18_7000v3.1, pp3c18_7010v3.1, pp3c19_17390v3.1, pp3c19_18700v3.1, pp3c19_22060v3.1, pp3c19_4510v3.1, pp3c19_7970v3.1, pp3c19_8640v3.1, pp3c1_1260v3.1, pp3c1_1320v3.1, pp3c1_17220v3.1, pp3c1_20660v3.1, pp3c1_2170v3.1,
pp3c1_2210v3.1, pp3c1_2220v3.1, pp3c1_25070v3.1, pp3c1_26980v3.1, pp3c1_2700v3.1, pp3c1_2710v3.1, pp3c1_2740v3.1, pp3c1_2770v3.1, pp3c1_27850v3.1, pp3c1_2880v3.1, pp3c1_2920v3.1, pp3c1_2960v3.1, pp3c1_2980v3.1, pp3c1_31680v3.1, pp3c1_32090v3.1, pp3c1_34680v3.1, pp3c1_35630v3.1, pp3c1_36000v3.1, pp3c1_4370v3.1, pp3c1_4400v3.1, pp3c1_6750v3.1, pp3c1_7210v3.1, pp3c1_7215v3.1, pp3c1_9850v3.1, pp3c20_13520v3.1,
pp3c20_16000v3.1, pp3c20_18840v3.1, pp3c20_6990v3.1, pp3c21_15180v3.1, pp3c21_18190v3.1, pp3c21_18320v3.1, pp3c21_19700v3.1, pp3c21_230v3.1, pp3c21_243v3.1, pp3c21_7530v3.1, pp3c22_10860v3.1, pp3c22_15560v3.1, pp3c22_15570v3.1, pp3c22_17910v3.1, pp3c22_18760v3.1, pp3c22_2650v3.1, pp3c22_9340v3.1, pp3c22_9930v3.1, pp3c23_10370v3.1, pp3c23_15270v3.1, pp3c23_680v3.1, pp3c23_8330v3.1, pp3c24_30v3.1, pp3c24_8380v3.1, pp3c25_8080v3.1,
pp3c26_10750v3.1, pp3c26_3590v3.1, pp3c26_8740v3.1, pp3c27_1790v3.1, pp3c27_320v3.1, pp3c27_340v3.1, pp3c27_460v3.1, pp3c2_10620v3.1, pp3c2_13930v3.1, pp3c2_19490v3.1, pp3c2_21380v3.1, pp3c2_34070v3.1, pp3c2_36840v3.1, pp3c2_36900v3.1, pp3c2_5380v3.1, pp3c2_8660v3.1, pp3c2_9840v3.1, pp3c3_31850v3.1, pp3c3_33380v3.1, pp3c3_34730v3.1, pp3c3_36670v3.1, pp3c3_5680v3.1, pp3c3_6480v3.1, pp3c3_7160v3.1, pp3c3_7180v3.1,
pp3c4_10530v3.1, pp3c4_2380v3.1, pp3c4_24480v3.1, pp3c4_27650v3.1, pp3c4_28040v3.1, pp3c4_3060v3.1, pp3c4_5170v3.1, pp3c4_6310v3.1, pp3c4_7070v3.1, pp3c4_7470v3.1, pp3c5_15980v3.1, pp3c5_16290v3.1, pp3c5_21220v3.1, pp3c5_21800v3.1, pp3c5_23360v3.1, pp3c5_3240v3.1, pp3c5_3340v3.1, pp3c6_10410v3.1, pp3c6_11470v3.1, pp3c6_12690v3.1, pp3c6_17470v3.1, pp3c6_20190v3.1, pp3c6_2050v3.1, pp3c6_24750v3.1, pp3c6_6330v3.1,
pp3c6_7260v3.1, pp3c6_8850v3.1, pp3c6_9410v3.1, pp3c7_112v3.1, pp3c7_11320v3.1, pp3c7_12140v3.1, pp3c7_23040v3.1, pp3c7_2500v3.1, pp3c7_2650v3.1, pp3c7_2800v3.1, pp3c7_3210v3.1, pp3c8_10370v3.1, pp3c8_12410v3.1, pp3c8_13750v3.1, pp3c8_17020v3.1, pp3c8_18670v3.1, pp3c8_3370v3.1, pp3c8_6290v3.1, pp3c8_9970v3.1, pp3c9_13390v3.1, pp3c9_14700v3.1, pp3c9_16670v3.1, pp3c9_18880v3.1, pp3c9_19220v3.1, pp3c9_8730v3.1,
pp3c9_8980v3.1, pp3s34_20v3.1, pp3s37_140v3.1, pp3s37_40v3.1, pp3s480_10v3.1, pp3s480_20v3.1

Solute transport > carrier-mediated transport (594):
pp3c10_10570v3.1, pp3c10_1060v3.1, pp3c10_14060v3.1, pp3c10_15150v3.1, pp3c10_15470v3.1, pp3c10_15660v3.1, pp3c10_15900v3.1, pp3c10_17490v3.1, pp3c10_200v3.1, pp3c10_21640v3.1, pp3c10_22780v3.1, pp3c10_23140v3.1, pp3c10_24280v3.1, pp3c10_24460v3.1, pp3c10_2460v3.1, pp3c10_2470v3.1, pp3c10_24880v3.1, pp3c10_2650v3.1, pp3c10_2680v3.1, pp3c10_3550v3.1, pp3c10_5160v3.1, pp3c10_6880v3.1, pp3c10_6930v3.1, pp3c10_7340v3.1, pp3c10_9500v3.1,
pp3c11_10300v3.1, pp3c11_14920v3.1, pp3c11_17320v3.1, pp3c11_18310v3.1, pp3c11_19580v3.1, pp3c11_19850v3.1, pp3c11_19940v3.1, pp3c11_19960v3.1, pp3c11_21580v3.1, pp3c11_22400v3.1, pp3c11_22410v3.1, pp3c11_22440v3.1, pp3c11_22600v3.1, pp3c11_23500v3.1, pp3c11_24700v3.1, pp3c11_25650v3.1, pp3c11_2580v3.1, pp3c11_26180v3.1, pp3c11_4150v3.1, pp3c11_4200v3.1, pp3c11_5710v3.1, pp3c11_6640v3.1, pp3c11_8770v3.1, pp3c11_8840v3.1, pp3c11_9290v3.1,
pp3c11_9520v3.1, pp3c11_9530v3.1, pp3c12_10590v3.1, pp3c12_10640v3.1, pp3c12_10690v3.1, pp3c12_14510v3.1, pp3c12_15740v3.1, pp3c12_1850v3.1, pp3c12_19870v3.1, pp3c12_23650v3.1, pp3c12_24640v3.1, pp3c12_25000v3.1, pp3c12_25560v3.1, pp3c12_25580v3.1, pp3c12_26150v3.1, pp3c12_3180v3.1, pp3c12_4070v3.1, pp3c12_4100v3.1, pp3c12_5490v3.1, pp3c12_7920v3.1, pp3c12_8070v3.1, pp3c12_8230v3.1, pp3c12_8540v3.1, pp3c12_8660v3.1, pp3c12_8850v3.1,
pp3c12_9080v3.1, pp3c13_10930v3.1, pp3c13_12390v3.1, pp3c13_1430v3.1, pp3c13_14340v3.1, pp3c13_15460v3.1, pp3c13_16630v3.1, pp3c13_16790v3.1, pp3c13_20070v3.1, pp3c13_2130v3.1, pp3c13_21490v3.1, pp3c13_2450v3.1, pp3c13_3320v3.1, pp3c13_4410v3.1, pp3c13_4730v3.1, pp3c13_7630v3.1, pp3c13_7636v3.1, pp3c13_7910v3.1, pp3c13_8750v3.1, pp3c13_9730v3.1, pp3c13_9737v3.1, pp3c13_9800v3.1, pp3c14_100v3.1, pp3c14_11040v3.1, pp3c14_17840v3.1,
pp3c14_1830v3.1, pp3c14_1980v3.1, pp3c14_20990v3.1, pp3c14_2280v3.1, pp3c14_23000v3.1, pp3c14_23410v3.1, pp3c14_23440v3.1, pp3c14_24680v3.1, pp3c14_26050v3.1, pp3c14_26060v3.1, pp3c14_2610v3.1, pp3c14_2614v3.1, pp3c14_2960v3.1, pp3c14_7160v3.1, pp3c14_8850v3.1, pp3c14_8980v3.1, pp3c14_9050v3.1, pp3c14_9160v3.1, pp3c14_9480v3.1, pp3c15_100v3.1, pp3c15_10670v3.1, pp3c15_14990v3.1, pp3c15_15560v3.1, pp3c15_15840v3.1, pp3c15_17210v3.1,
pp3c15_17240v3.1, pp3c15_19120v3.1, pp3c15_19690v3.1, pp3c15_20500v3.1, pp3c15_20600v3.1, pp3c15_2390v3.1, pp3c15_24420v3.1, pp3c15_3470v3.1, pp3c15_640v3.1, pp3c15_890v3.1, pp3c16_10420v3.1, pp3c16_11060v3.1, pp3c16_1220v3.1, pp3c16_14280v3.1, pp3c16_14400v3.1, pp3c16_15070v3.1, pp3c16_15980v3.1, pp3c16_16530v3.1, pp3c16_18040v3.1, pp3c16_18150v3.1, pp3c16_18800v3.1, pp3c16_20040v3.1, pp3c16_20729v3.1, pp3c16_20730v3.1, pp3c16_21452v3.1,
pp3c16_22490v3.1, pp3c16_2360v3.1, pp3c16_25600v3.1, pp3c16_4240v3.1, pp3c16_5320v3.1, pp3c16_550v3.1, pp3c16_5840v3.1, pp3c16_5870v3.1, pp3c16_7270v3.1, pp3c16_830v3.1, pp3c16_840v3.1, pp3c16_880v3.1, pp3c16_9320v3.1, pp3c17_10600v3.1, pp3c17_11220v3.1, pp3c17_13010v3.1, pp3c17_16040v3.1, pp3c17_16070v3.1, pp3c17_16140v3.1, pp3c17_16320v3.1, pp3c17_17090v3.1, pp3c17_20530v3.1, pp3c17_22040v3.1, pp3c17_7710v3.1, pp3c17_9870v3.1,
pp3c18_11000v3.1, pp3c18_12460v3.1, pp3c18_13120v3.1, pp3c18_1410v3.1, pp3c18_1460v3.1, pp3c18_1490v3.1, pp3c18_17440v3.1, pp3c18_17510v3.1, pp3c18_19100v3.1, pp3c18_20710v3.1, pp3c18_2170v3.1, pp3c18_22300v3.1, pp3c18_6190v3.1, pp3c18_8280v3.1, pp3c18_8540v3.1, pp3c18_9640v3.1, pp3c19_10820v3.1, pp3c19_10950v3.1, pp3c19_12670v3.1, pp3c19_13830v3.1, pp3c19_15180v3.1, pp3c19_16310v3.1, pp3c19_16800v3.1, pp3c19_21520v3.1, pp3c19_21550v3.1,
pp3c19_2790v3.1, pp3c19_3540v3.1, pp3c19_4580v3.1, pp3c19_4840v3.1, pp3c19_6070v3.1, pp3c19_7270v3.1, pp3c19_9720v3.1, pp3c1_10080v3.1, pp3c1_10530v3.1, pp3c1_10690v3.1, pp3c1_13890v3.1, pp3c1_14670v3.1, pp3c1_14900v3.1, pp3c1_15810v3.1, pp3c1_16500v3.1, pp3c1_18190v3.1, pp3c1_18200v3.1, pp3c1_21740v3.1, pp3c1_21890v3.1, pp3c1_23190v3.1, pp3c1_23250v3.1, pp3c1_2340v3.1, pp3c1_26780v3.1, pp3c1_28340v3.1, pp3c1_28630v3.1,
pp3c1_29810v3.1, pp3c1_30640v3.1, pp3c1_31230v3.1, pp3c1_32060v3.1, pp3c1_3300v3.1, pp3c1_3500v3.1, pp3c1_36490v3.1, pp3c1_37590v3.1, pp3c1_37630v3.1, pp3c1_38540v3.1, pp3c1_39250v3.1, pp3c1_39650v3.1, pp3c1_4260v3.1, pp3c1_42820v3.1, pp3c1_8580v3.1, pp3c1_9680v3.1, pp3c20_11000v3.1, pp3c20_11020v3.1, pp3c20_11021v3.1, pp3c20_12070v3.1, pp3c20_15390v3.1, pp3c20_15490v3.1, pp3c20_1650v3.1, pp3c20_16560v3.1, pp3c20_17480v3.1,
pp3c20_17530v3.1, pp3c20_1770v3.1, pp3c20_18670v3.1, pp3c20_20860v3.1, pp3c20_21850v3.1, pp3c20_22540v3.1, pp3c20_22730v3.1, pp3c20_2280v3.1, pp3c20_2290v3.1, pp3c20_2820v3.1, pp3c20_4860v3.1, pp3c20_5190v3.1, pp3c20_5750v3.1, pp3c20_6850v3.1, pp3c20_7420v3.1, pp3c20_8050v3.1, pp3c20_880v3.1, pp3c21_13610v3.1, pp3c21_14080v3.1, pp3c21_15870v3.1, pp3c21_17980v3.1, pp3c21_18700v3.1, pp3c21_20860v3.1, pp3c21_2730v3.1, pp3c21_5550v3.1,
pp3c21_6200v3.1, pp3c21_7790v3.1, pp3c21_8500v3.1, pp3c21_9020v3.1, pp3c21_9970v3.1, pp3c22_12740v3.1, pp3c22_12930v3.1, pp3c22_12945v3.1, pp3c22_14360v3.1, pp3c22_1880v3.1, pp3c22_21270v3.1, pp3c22_21490v3.1, pp3c22_21970v3.1, pp3c22_21990v3.1, pp3c22_22230v3.1, pp3c22_22231v3.1, pp3c22_23050v3.1, pp3c22_23090v3.1, pp3c22_2400v3.1, pp3c22_240v3.1, pp3c22_3240v3.1, pp3c22_4050v3.1, pp3c22_5710v3.1, pp3c22_810v3.1, pp3c22_8120v3.1,
pp3c22_8860v3.1, pp3c22_9060v3.1, pp3c22_9570v3.1, pp3c23_10200v3.1, pp3c23_11120v3.1, pp3c23_11420v3.1, pp3c23_11730v3.1, pp3c23_12620v3.1, pp3c23_12700v3.1, pp3c23_13280v3.1, pp3c23_14070v3.1, pp3c23_17590v3.1, pp3c23_17660v3.1, pp3c23_18110v3.1, pp3c23_18240v3.1, pp3c23_19140v3.1, pp3c23_19350v3.1, pp3c23_19750v3.1, pp3c23_3660v3.1, pp3c23_3900v3.1, pp3c23_5320v3.1, pp3c23_5440v3.1, pp3c23_5510v3.1, pp3c23_5560v3.1, pp3c23_9990v3.1,
pp3c24_11910v3.1, pp3c24_12350v3.1, pp3c24_12700v3.1, pp3c24_1460v3.1, pp3c24_18570v3.1, pp3c24_19780v3.1, pp3c24_20510v3.1, pp3c24_20780v3.1, pp3c24_20800v3.1, pp3c24_2970v3.1, pp3c24_3410v3.1, pp3c24_3423v3.1, pp3c24_4810v3.1, pp3c24_6070v3.1, pp3c24_6730v3.1, pp3c24_840v3.1, pp3c24_8610v3.1, pp3c24_890v3.1, pp3c25_1060v3.1, pp3c25_1200v3.1, pp3c25_13320v3.1, pp3c25_13780v3.1, pp3c25_14870v3.1, pp3c25_15120v3.1, pp3c25_1960v3.1,
pp3c25_2448v3.1, pp3c25_2450v3.1, pp3c25_40v3.1, pp3c25_5620v3.1, pp3c25_6140v3.1, pp3c25_630v3.1, pp3c25_7020v3.1, pp3c25_7510v3.1, pp3c25_9740v3.1, pp3c26_10100v3.1, pp3c26_10920v3.1, pp3c26_12100v3.1, pp3c26_12600v3.1, pp3c26_14570v3.1, pp3c26_310v3.1, pp3c26_3990v3.1, pp3c26_9770v3.1, pp3c27_2050v3.1, pp3c27_2550v3.1, pp3c27_3920v3.1, pp3c27_3930v3.1, pp3c27_4170v3.1, pp3c27_4260v3.1, pp3c2_11310v3.1, pp3c2_11660v3.1,
pp3c2_12080v3.1, pp3c2_12220v3.1, pp3c2_15920v3.1, pp3c2_16170v3.1, pp3c2_16900v3.1, pp3c2_19660v3.1, pp3c2_20160v3.1, pp3c2_21360v3.1, pp3c2_21430v3.1, pp3c2_22480v3.1, pp3c2_25720v3.1, pp3c2_25950v3.1, pp3c2_27310v3.1, pp3c2_27650v3.1, pp3c2_27940v3.1, pp3c2_28140v3.1, pp3c2_28260v3.1, pp3c2_28570v3.1, pp3c2_29330v3.1, pp3c2_3000v3.1, pp3c2_30230v3.1, pp3c2_31940v3.1, pp3c2_31960v3.1, pp3c2_34540v3.1, pp3c2_35170v3.1,
pp3c2_35900v3.1, pp3c2_35901v3.1, pp3c2_37310v3.1, pp3c2_5250v3.1, pp3c2_6060v3.1, pp3c2_6560v3.1, pp3c2_6580v3.1, pp3c2_9870v3.1, pp3c3_10280v3.1, pp3c3_10450v3.1, pp3c3_11320v3.1, pp3c3_11850v3.1, pp3c3_1210v3.1, pp3c3_16880v3.1, pp3c3_17130v3.1, pp3c3_18940v3.1, pp3c3_21140v3.1, pp3c3_21530v3.1, pp3c3_22050v3.1, pp3c3_22090v3.1, pp3c3_22670v3.1, pp3c3_25190v3.1, pp3c3_25290v3.1, pp3c3_26220v3.1, pp3c3_28010v3.1,
pp3c3_30210v3.1, pp3c3_30490v3.1, pp3c3_30550v3.1, pp3c3_31260v3.1, pp3c3_31700v3.1, pp3c3_32740v3.1, pp3c3_36320v3.1, pp3c3_37330v3.1, pp3c3_4090v3.1, pp3c3_4330v3.1, pp3c3_7930v3.1, pp3c3_830v3.1, pp3c3_8470v3.1, pp3c3_880v3.1, pp3c3_884v3.1, pp3c3_9870v3.1, pp3c4_10140v3.1, pp3c4_12350v3.1, pp3c4_16610v3.1, pp3c4_17400v3.1, pp3c4_19780v3.1, pp3c4_21140v3.1, pp3c4_21340v3.1, pp3c4_21460v3.1, pp3c4_21490v3.1,
pp3c4_24270v3.1, pp3c4_29040v3.1, pp3c4_29830v3.1, pp3c4_30390v3.1, pp3c4_30710v3.1, pp3c4_3170v3.1, pp3c4_3180v3.1, pp3c4_4410v3.1, pp3c4_7450v3.1, pp3c4_7680v3.1, pp3c4_7710v3.1, pp3c4_8080v3.1, pp3c4_8130v3.1, pp3c5_11100v3.1, pp3c5_13780v3.1, pp3c5_14260v3.1, pp3c5_15580v3.1, pp3c5_15750v3.1, pp3c5_16340v3.1, pp3c5_16710v3.1, pp3c5_1870v3.1, pp3c5_21170v3.1, pp3c5_21200v3.1, pp3c5_21630v3.1, pp3c5_24930v3.1,
pp3c5_26300v3.1, pp3c5_28630v3.1, pp3c5_28860v3.1, pp3c5_5560v3.1, pp3c5_6580v3.1, pp3c5_7360v3.1, pp3c5_8390v3.1, pp3c6_10660v3.1, pp3c6_11120v3.1, pp3c6_11140v3.1, pp3c6_11230v3.1, pp3c6_11300v3.1, pp3c6_11380v3.1, pp3c6_11630v3.1, pp3c6_13450v3.1, pp3c6_1540v3.1, pp3c6_15559v3.1, pp3c6_16130v3.1, pp3c6_16280v3.1, pp3c6_16980v3.1, pp3c6_17210v3.1, pp3c6_17940v3.1, pp3c6_18680v3.1, pp3c6_18710v3.1, pp3c6_18720v3.1,
pp3c6_18950v3.1, pp3c6_21160v3.1, pp3c6_21750v3.1, pp3c6_24660v3.1, pp3c6_26510v3.1, pp3c6_27190v3.1, pp3c6_2980v3.1, pp3c6_3810v3.1, pp3c6_5090v3.1, pp3c6_6340v3.1, pp3c6_7350v3.1, pp3c6_9170v3.1, pp3c6_9270v3.1, pp3c6_9690v3.1, pp3c6_9870v3.1, pp3c7_10280v3.1, pp3c7_10340v3.1, pp3c7_10350v3.1, pp3c7_11130v3.1, pp3c7_11870v3.1, pp3c7_13340v3.1, pp3c7_13610v3.1, pp3c7_13920v3.1, pp3c7_15800v3.1, pp3c7_15890v3.1,
pp3c7_16780v3.1, pp3c7_17790v3.1, pp3c7_18320v3.1, pp3c7_18360v3.1, pp3c7_2020v3.1, pp3c7_20710v3.1, pp3c7_20820v3.1, pp3c7_22160v3.1, pp3c7_26970v3.1, pp3c7_4340v3.1, pp3c7_50v3.1, pp3c7_5360v3.1, pp3c7_5410v3.1, pp3c7_6450v3.1, pp3c7_7830v3.1, pp3c7_800v3.1, pp3c8_12150v3.1, pp3c8_14030v3.1, pp3c8_14270v3.1, pp3c8_14760v3.1, pp3c8_15410v3.1, pp3c8_16170v3.1, pp3c8_16270v3.1, pp3c8_18880v3.1, pp3c8_19000v3.1,
pp3c8_19090v3.1, pp3c8_21830v3.1, pp3c8_22470v3.1, pp3c8_22570v3.1, pp3c8_22580v3.1, pp3c8_24670v3.1, pp3c8_25010v3.1, pp3c8_25020v3.1, pp3c8_3640v3.1, pp3c8_6990v3.1, pp3c8_7000v3.1, pp3c8_8340v3.1, pp3c8_9720v3.1, pp3c9_12280v3.1, pp3c9_13290v3.1, pp3c9_14660v3.1, pp3c9_15080v3.1, pp3c9_15090v3.1, pp3c9_15590v3.1, pp3c9_1650v3.1, pp3c9_17060v3.1, pp3c9_18850v3.1, pp3c9_19600v3.1, pp3c9_20170v3.1, pp3c9_2210v3.1,
pp3c9_26170v3.1, pp3c9_2830v3.1, pp3c9_2960v3.1, pp3c9_3590v3.1, pp3c9_4110v3.1, pp3c9_4450v3.1, pp3c9_5610v3.1, pp3c9_6090v3.1, pp3c9_620v3.1, pp3c9_720v3.1, pp3c9_7350v3.1, pp3s30_770v3.1, pp3s30_870v3.1, pp3s32_530v3.1, pp3s34_180v3.1, pp3s34_270v3.1, pp3s383_30v3.1, pp3s46_240v3.1, pp3s51_90v3.1

Solute transport > channels (165):
pp3c9_6010v3.1, pp3c21_10030v3.1, pp3c7_22600v3.1, pp3c14_8610v3.1, pp3c20_6440v3.1, pp3c8_3900v3.1, pp3c16_12080v3.1, pp3c10_7560v3.1, pp3c14_20770v3.1, pp3c5_13670v3.1, pp3c8_15380v3.1, pp3c5_16080v3.1, pp3c25_90v3.1, pp3c1_10620v3.1, pp3c15_5630v3.1, pp3c1_33380v3.1, pp3c16_3450v3.1, pp3c12_22530v3.1, pp3c9_3190v3.1, pp3c8_22100v3.1, pp3c2_34940v3.1, pp3c23_15870v3.1, pp3c19_15990v3.1, pp3c12_18380v3.1, pp3c8_23170v3.1,
pp3s397_40v3.1, pp3c3_38100v3.1, pp3c20_8770v3.1, pp3c4_30220v3.1, pp3c2_15630v3.1, pp3c5_14300v3.1, pp3c10_20950v3.1, pp3c17_22430v3.1, pp3c17_22030v3.1, pp3c18_18430v3.1, pp3c6_17000v3.1, pp3c18_16190v3.1, pp3c3_3230v3.1, pp3c4_510v3.1, pp3c13_22730v3.1, pp3c7_9820v3.1, pp3c17_14700v3.1, pp3c1_35260v3.1, pp3c25_720v3.1, pp3c10_8380v3.1, pp3c24_18690v3.1, pp3c18_22220v3.1, pp3c11_6680v3.1, pp3c11_9440v3.1, pp3c1_6270v3.1,
pp3c4_21750v3.1, pp3c15_4880v3.1, pp3c2_26550v3.1, pp3c24_1450v3.1, pp3c2_10230v3.1, pp3c13_20730v3.1, pp3c21_10000v3.1, pp3c15_680v3.1, pp3c2_23840v3.1, pp3c6_17920v3.1, pp3c6_8930v3.1, pp3c4_15650v3.1, pp3c9_2580v3.1, pp3c22_5530v3.1, pp3c16_11420v3.1, pp3c10_22510v3.1, pp3c9_13300v3.1, pp3c15_25650v3.1, pp3c18_2300v3.1, pp3c15_12660v3.1, pp3c8_13980v3.1, pp3c2_13700v3.1, pp3c3_16950v3.1, pp3c9_20150v3.1, pp3c17_22080v3.1,
pp3c11_3390v3.1, pp3c6_25520v3.1, pp3c15_11518v3.1, pp3c2_11890v3.1, pp3c21_9770v3.1, pp3c18_13960v3.1, pp3c15_12230v3.1, pp3c12_6460v3.1, pp3c2_28940v3.1, pp3c1_28370v3.1, pp3c9_20120v3.1, pp3c7_1360v3.1, pp3c6_25510v3.1, pp3c9_17220v3.1, pp3c1_3670v3.1, pp3c14_6660v3.1, pp3c14_810v3.1, pp3c12_21520v3.1, pp3c3_33028v3.1, pp3c24_4180v3.1, pp3c1_34600v3.1, pp3c9_16680v3.1, pp3c24_14620v3.1, pp3c9_12460v3.1, pp3c1_6272v3.1,
pp3c13_18810v3.1, pp3c4_8504v3.1, pp3c1_560v3.1, pp3c16_6700v3.1, pp3c19_2270v3.1, pp3c2_10980v3.1, pp3c25_12520v3.1, pp3c3_31900v3.1, pp3c10_10460v3.1, pp3c8_990v3.1, pp3c21_11410v3.1, pp3c19_18680v3.1, pp3c7_22640v3.1, pp3c3_12760v3.1, pp3c8_7570v3.1, pp3c2_7480v3.1, pp3c13_12100v3.1, pp3c18_10190v3.1, pp3c12_21430v3.1, pp3c2_34410v3.1, pp3c1_34560v3.1, pp3c3_17170v3.1, pp3c4_14920v3.1, pp3c5_10220v3.1, pp3c2_38000v3.1,
pp3c6_15270v3.1, pp3c11_23630v3.1, pp3c10_21310v3.1, pp3c16_3180v3.1, pp3c5_3100v3.1, pp3c27_4780v3.1, pp3c12_22590v3.1, pp3c7_10820v3.1, pp3c20_740v3.1, pp3c14_20750v3.1, pp3c6_24250v3.1, pp3c14_15640v3.1, pp3c3_20390v3.1, pp3c12_11680v3.1, pp3c1_13840v3.1, pp3c3_22870v3.1, pp3c18_18460v3.1, pp3c27_4760v3.1, pp3c14_13820v3.1, pp3c26_12710v3.1, pp3c13_23650v3.1, pp3c12_10150v3.1, pp3c16_22550v3.1, pp3c7_19980v3.1, pp3c20_15350v3.1,
pp3c23_9170v3.1, pp3c15_7250v3.1, pp3c10_14590v3.1, pp3c15_19020v3.1, pp3c18_7440v3.1, pp3c24_16070v3.1, pp3c3_5770v3.1, pp3c12_5540v3.1, pp3c11_4790v3.1, pp3c4_15850v3.1, pp3c1_33890v3.1, pp3c11_15540v3.1, pp3c9_16960v3.1, pp3c27_680v3.1, pp3s397_10v3.1

Solute transport > porins (12):
pp3c15_9100v3.1, pp3c10_18660v3.1, pp3c1_37080v3.1, pp3c26_11540v3.1, pp3c3_3220v3.1, pp3c16_8850v3.1, pp3c4_23000v3.1, pp3c26_2720v3.1, pp3c15_24440v3.1, pp3c5_19490v3.1, pp3c9_21110v3.1, pp3c9_25170v3.1
